NADH dehydrogenase in Frigoriglobus tundricola PL17

Genome GCF_013128195.2 (Planctomycetota); 13 of 15 orthologous groups present.

- NuoD, NADH:ubiquinone oxidoreductase 49 kD subunit (chain D) (COG0649; EC 7.1.1.2): FTUN_RS06685 (WP_171470073.1, 410 aa), FTUN_RS19700 (WP_171472344.1, 428 aa)
- NuoK, NADH:ubiquinone oxidoreductase subunit 11 or 4L (chain K) (COG0713; EC 7.1.1.2): FTUN_RS02450 (WP_171469325.1, 104 aa), FTUN_RS06640 (WP_171470064.1, 141 aa)
- NuoA, NADH:ubiquinone oxidoreductase subunit 3 (chain A) (COG0838; EC 7.1.1.2): FTUN_RS42580 (WP_171470076.1, 146 aa), FTUN_RS42610 (WP_171472384.1, 183 aa)
- NuoJ, NADH:ubiquinone oxidoreductase subunit 6 (chain J) (COG0839; EC 7.1.1.2): FTUN_RS02445 (WP_171469324.1, 192 aa), FTUN_RS06645 (WP_171470065.1, 409 aa)
- NuoC, NADH:ubiquinone oxidoreductase 27 kD subunit (chain C) (COG0852; EC 7.1.1.2): FTUN_RS06690 (WP_171470074.1, 167 aa), FTUN_RS19935 (WP_171472387.1, 176 aa)
- NuoH, NADH:ubiquinone oxidoreductase subunit 1 (chain H) (COG1005; EC 7.1.1.2): FTUN_RS06020 (WP_227254777.1, 405 aa), FTUN_RS06655 (WP_171470067.1, 418 aa)
- NuoN, NADH:ubiquinone oxidoreductase subunit 2 (chain N) (COG1007; EC 7.1.1.2): FTUN_RS06625 (WP_171470061.1, 526 aa), FTUN_RS32885 (WP_171474623.1, 514 aa)
- NuoM, NADH:ubiquinone oxidoreductase subunit 4 (chain M) (COG1008; EC 7.1.1.2): FTUN_RS01225 (WP_171469112.1, 462 aa), FTUN_RS02465 (WP_171469328.1, 630 aa), FTUN_RS06630 (WP_171470062.1, 707 aa)
- NuoL, Membrane H+-translocase/NADH:ubiquinone oxidoreductase subunit 5 (chain L)/Multisubunit Na+/H+ antiporter, MnhA subunit (COG1009; EC 7.1.1.2): FTUN_RS01230 (WP_227254702.1, 488 aa), FTUN_RS06635 (WP_171470063.1, 653 aa), FTUN_RS42570 (WP_171469327.1, 873 aa)
- NuoG, NADH dehydrogenase/NADH:ubiquinone oxidoreductase 75 kD subunit (chain G) (COG1034; EC 7.1.1.2): FTUN_RS02420 (WP_171469320.1, 911 aa), FTUN_RS06660 (WP_171470068.1, 565 aa)
- NuoI, Formate hydrogenlyase subunit 6/NADH:ubiquinone oxidoreductase 23 kD subunit (chain I) (COG1143; EC 7.1.1.2): FTUN_RS06650 (WP_171470066.1, 189 aa), FTUN_RS19915 (WP_171472383.1, 194 aa)
- NuoF, NADH:ubiquinone oxidoreductase, NADH-binding 51 kD subunit (chain F) (COG1894; EC 7.1.1.2): FTUN_RS02415 (WP_171469319.1, 685 aa), FTUN_RS06670 (WP_171470070.1, 455 aa)
- NuoE, NADH:ubiquinone oxidoreductase 24 kD subunit (chain E) (COG1905; EC 7.1.1.2): FTUN_RS02415 (WP_171469319.1, 685 aa), FTUN_RS06675 (WP_171470071.1, 160 aa)
Not found in this genome: NuoB (COG0377), NDUFA12 (COG3761)
